Pyridoxal phosphate biosynthesis in Candidatus Parcubacteria bacterium

Genome GCA_025999335.1 (Other_Bacteria); 1 of 8 orthologous groups present.

- PdxB, 4-phosphoerythronate dehydrogenase (COG1052; EC 1.1.1.290): KatS3mg097_012 (BCX15120.1, 336 aa)
  4-phospho-D-erythronate + NAD(+) = (R)-3-hydroxy-2-oxo-4-phosphooxybutanoate + NADH + H(+)
Not found in this genome: dxs (COG1154), pdxA (COG1995), pdxJ (COG0854), pdxK (COG2240), pdxH (COG0259), SNZ1 (COG0214), SNZ2 (COG0311)
